Photosynthesis > photophosphorylation > photosystem I > PS-I complex > component PsaH
Allium sativum, MapMan bin assignment (PLAZA 5.0)

Identifier: 1.1.4.2.8
Parent bin: Photosynthesis > photophosphorylation > photosystem I > PS-I complex

Genes assigned to this bin (5):
Asa1G02863, Asa1G02868, Asa4G04363, Asa7G02091, Asa7G07673
